Alanine, aspartate and glutamate metabolism - Labrus mixtus (cuckoo wrasse)
KEGG pathway lmix00250
Organism: Labrus mixtus (cuckoo wrasse) (Eukaryotes > Animals > Fishes > other Teleostei)
Genes are placed on KEGG's reference pathway by orthology. The organism may not use every step.
Class: Metabolism > Amino acid metabolism

GABA (gamma-Aminobutyrate) shunt (module M00027, complete in this genome):
Step 1: L-Glutamate => 4-Aminobutanoate. L-Glutamate <=> 4-Aminobutanoate + CO2 (R00261, EC 4.1.1.15). Catalysed by glutamate decarboxylase: gad3 (132978664), 132978800, 132987395, gad2 (132994146).
Step 2: 4-Aminobutanoate <=> Succinate semialdehyde. 4-Aminobutanoate + 2-Oxoglutarate <=> Succinate semialdehyde + L-Glutamate (R01648, EC 2.6.1.19). Catalysed by 4-aminobutyrate aminotransferase / (S)-3-amino-2-methylpropionate transaminase: abat (132954675).
Step 3: Succinate semialdehyde => Succinate. Succinate semialdehyde + NAD+ + H2O <=> Succinate + NADH + H+ (R00713, EC 1.2.1.24). Catalysed by succinate-semialdehyde dehydrogenase: aldh5a1 (132963860).

Further reactions:
L-Glutamate <=> Ammonia + 2-Oxoglutarate. L-Glutamate + NAD+ + H2O <=> 2-Oxoglutarate + Ammonia + NADH + H+ (R00243, EC 1.4.1.3). Catalysed by glutamate dehydrogenase (NAD(P)+): glud1b (132955485), glud1a (132975705).
L-Glutamate <=> Ammonia + 2-Oxoglutarate. L-Glutamate + NADP+ + H2O <=> 2-Oxoglutarate + Ammonia + NADPH + H+ (R00248, EC 1.4.1.3). Catalysed by glutamate dehydrogenase (NAD(P)+): glud1b, glud1a.
L-Glutamate => L-Glutamine. ATP + L-Glutamate + Ammonia <=> ADP + Orthophosphate + L-Glutamine (R00253, EC 6.3.1.2). Catalysed by glutamine synthetase: 132958186, 132958193, glula (132979160), 132992098.
L-Glutamine => Ammonia + L-Glutamate. L-Glutamine + H2O <=> L-Glutamate + Ammonia (R00256, EC 3.5.1.2, 6.3.5.5). Catalysed by glutaminase: 132959668, glsl (132972992), gls2b (132978202), glsb (132987084), 132989767; carbamoyl-phosphate synthase / aspartate carbamoyltransferase / dihydroorotase: cad (132984684).
Ammonia => Carbamoyl phosphate. 2 ATP + Ammonia + CO2 + H2O <=> 2 ADP + Orthophosphate + Carbamoyl phosphate (R00149, EC 6.3.4.16). Catalysed by carbamoyl-phosphate synthase (ammonia): cps1 (132987268).
L-Glutamine => Carbamoyl phosphate. 2 ATP + L-Glutamine + HCO3- + H2O <=> 2 ADP + Orthophosphate + L-Glutamate + Carbamoyl phosphate (R00575, EC 6.3.5.5). Catalysed by carbamoyl-phosphate synthase / aspartate carbamoyltransferase / dihydroorotase: cad.
2-Oxoglutaramate => 2-Oxoglutarate. 2-Oxoglutaramate + H2O <=> 2-Oxoglutarate + Ammonia (R00269, EC 3.5.1.3). Catalysed by omega-amidase: nit2 (132956709).
L-Glutamine => D-Glucosamine 6-phosphate. L-Glutamine + D-Fructose 6-phosphate <=> L-Glutamate + D-Glucosamine 6-phosphate (R00768, EC 2.6.1.16). Catalysed by glutamine---fructose-6-phosphate transaminase (isomerizing): gfpt1 (132974060), gfpt2 (132981811).
L-Glutamine => 5-Phosphoribosylamine. 5-Phosphoribosylamine + Diphosphate + L-Glutamate <=> L-Glutamine + 5-Phospho-alpha-D-ribose 1-diphosphate + H2O (R01072, EC 2.4.2.14). Catalysed by amidophosphoribosyltransferase: ppat (132955740).
(S)-1-Pyrroline-5-carboxylate <=> L-Glutamate. (S)-1-Pyrroline-5-carboxylate + NAD+ + 2 H2O <=> L-Glutamate + NADH + H+ (R00707, EC 1.2.1.88). Catalysed by 1-pyrroline-5-carboxylate dehydrogenase: aldh4a1 (132977208).
(S)-1-Pyrroline-5-carboxylate <=> L-Glutamate. (S)-1-Pyrroline-5-carboxylate + NADP+ + 2 H2O <=> L-Glutamate + NADPH + H+ (R00708, EC 1.2.1.88). Catalysed by 1-pyrroline-5-carboxylate dehydrogenase: aldh4a1.
Citrate => beta-Citryl-L-glutamate. ATP + Citrate + L-Glutamate <=> ADP + Orthophosphate + beta-Citryl-L-glutamate (R10677, EC 6.3.1.17). Catalysed by beta-citrylglutamate/N-acetylaspartylglutamate synthase: rimkla (132989383).
L-Alanine <=> Pyruvate. L-Alanine + 2-Oxoglutarate <=> Pyruvate + L-Glutamate (R00258, EC 2.6.1.2). Catalysed by alanine transaminase: 132969055, 132979215, gpt (132979288), si:ch211-217a12.1 (132994022).
L-Alanine => Pyruvate. L-Alanine + Glyoxylate <=> Pyruvate + Glycine (R00369, EC 2.6.1.44). Catalysed by alanine-glyoxylate transaminase / (R)-3-amino-2-methylpropionate-pyruvate transaminase: 132992106, 132992107; alanine-glyoxylate transaminase / serine-glyoxylate transaminase / serine-pyruvate transaminase: agxta (132957569), agxtb (132979156).
2-Oxosuccinamate => Oxaloacetate. 2-Oxosuccinamate + H2O <=> Oxaloacetate + Ammonia (R00348, EC 3.5.1.3). Catalysed by omega-amidase: nit2.
L-Aspartate <=> Oxaloacetate. L-Aspartate + 2-Oxoglutarate <=> Oxaloacetate + L-Glutamate (R00355, EC 2.6.1.1). Catalysed by aspartate aminotransferase, cytoplasmic: got1l1 (132974974), got1 (132975299), 132983063; aspartate aminotransferase, mitochondrial: got2b (132979940).
L-Aspartate => Oxaloacetate. L-Aspartate + H2O + Oxygen <=> Oxaloacetate + Ammonia + Hydrogen peroxide (R00357, EC 1.4.3.2). Catalysed by L-amino-acid oxidase: 132978274, il4i1 (132980103).
D-Aspartate => Oxaloacetate. D-Aspartate + H2O + Oxygen <=> Oxaloacetate + Ammonia + Hydrogen peroxide (R00359, EC 1.4.3.1). Catalysed by D-aspartate oxidase: ddo (132993824).
L-Asparagine => L-Aspartate. L-Asparagine + H2O <=> L-Aspartate + Ammonia (R00485, EC 3.5.1.1). Catalysed by L-asparaginase / beta-aspartyl-peptidase: si:dkey-103j14.5 (132975201), asrgl1 (132975903), 132976094.
L-Aspartate => N-Acetyl-L-aspartate. Acetyl-CoA + L-Aspartate <=> CoA + N-Acetyl-L-aspartate (R00487, EC 2.3.1.17). Catalysed by aspartate N-acetyltransferase: 132954394, aspnat (132958279).
N-Acetyl-L-aspartate => L-Aspartate. N-Acetyl-L-aspartate + H2O <=> Acetate + L-Aspartate (R00488, EC 3.5.1.15). Catalysed by aspartoacylase: aspa (132988341).
L-Aspartate <=> L-Asparagine. ATP + L-Aspartate + L-Glutamine + H2O <=> AMP + Diphosphate + L-Asparagine + L-Glutamate (R00578, EC 6.3.5.4). Catalysed by asparagine synthase (glutamine-hydrolysing): asns (132990703).
L-Aspartate => N6-(1,2-Dicarboxyethyl)-AMP. GTP + IMP + L-Aspartate <=> GDP + Orthophosphate + N6-(1,2-Dicarboxyethyl)-AMP (R01135, EC 6.3.4.4). Catalysed by adenylosuccinate synthase: adss2 (132975499), adss2l (132988317), adss1 (132992854).
N6-(1,2-Dicarboxyethyl)-AMP => Fumarate. N6-(1,2-Dicarboxyethyl)-AMP <=> Fumarate + AMP (R01083, EC 4.3.2.2). Catalysed by adenylosuccinate lyase: adsl (132954441).
L-Aspartate => N-Carbamoyl-L-aspartate. Carbamoyl phosphate + L-Aspartate <=> Orthophosphate + N-Carbamoyl-L-aspartate (R01397, EC 2.1.3.2). Catalysed by carbamoyl-phosphate synthase / aspartate carbamoyltransferase / dihydroorotase: cad.
L-Aspartate => N-(L-Arginino)succinate. ATP + L-Citrulline + L-Aspartate <=> AMP + Diphosphate + N-(L-Arginino)succinate (R01954, EC 6.3.4.5). Catalysed by argininosuccinate synthase: ass1 (132992018).
N-(L-Arginino)succinate => Fumarate. N-(L-Arginino)succinate <=> Fumarate + L-Arginine (R01086, EC 4.3.2.1). Catalysed by argininosuccinate lyase: asl (132988113).
N-Acetyl-L-aspartate => N-Acetylaspartylglutamate. ATP + N-Acetyl-L-aspartate + L-Glutamate <=> ADP + Orthophosphate + N-Acetylaspartylglutamate (R10678, EC 6.3.2.41). Catalysed by beta-citrylglutamate/N-acetylaspartylglutamate synthase: rimkla.

Modules complete in this genome:
GABA (gamma-Aminobutyrate) shunt (M00027)
